One subsystem of Gut microbiome atlas model msp_0217, a genome-scale metabolic model of Bacteroides ndongoniae (metagenomic species pangenome msp_0217): 21 reactions.
The model file names no subsystems; reactions are grouped by the subsystem or pathway that their identifiers have in BiGG, VMH, KEGG or MetaCyc, so a group may be only a fragment of its pathway.

reaction | equation | compartment | EC | gene rule | PMID
serine O-acetyltransferase | Acetyl-CoA + L-Serine → CoA + O-Acetyl-L-serine | cytosol | 2.3.1.30 | - | -
O3-Acetyl-L-serine acetate-lyase (adding hydrogen sulfide) | H2S + O-Acetyl-L-serine → Acetate + H+ + L-Cysteine | cytosol | 2.5.1.47, 2.5.1.65, 4.2.99.8 | - | -
L-Cysteine L-homocysteine-lyase (deaminating) | H2O + L-Cysteine → NH3 + Pyruvate + H2S | cytosol | 4.1.99.1, 4.4.1.1, 4.4.1.8 | - | -
L-Cystine Lysteine-lyase (deaminating) | H2O + L-Cystine ⇌ NH3 + Pyruvate + Thiocysteine | cytosol | 4.4.1.1, 4.4.1.8 | - | -
O-Acetyl-L-homoserine acetate-lyase (adding methanethiol) | H2S + O-Acetyl-L-homoserine → Acetate + H+ + Homocysteine | cytosol | 2.5.1.49, 4.2.99.8, 4.2.99.10 | - | -
5-Methyltetrahydrofolate:L-homocysteine S-methyltransferase | 5-Methyltetrahydrofolate + Homocysteine → L-Methionine + Tetrahydrofolate | cytosol | 2.1.1.13, 2.1.1.14 | - | -
ATP:L-methione S-adenosyltransferase | H2O + ATP + L-Methionine ⇌ Phosphate + PPi + S-Adenosyl-L-methionine | cytosol | 2.5.1.6 | - | -
S-Adenosyl-L-methionine:DNA (cytosine-5-)-methyltransferase | S-Adenosyl-L-methionine + DNA cytosine → S-Adenosyl-homocysteine + H+ + DNA 5-methylcytosine | cytosol | 2.1.1.37 | - | -
S-Adenosyl-L-homocysteine homocysteinylribohydrolase | H2O + S-Adenosyl-homocysteine ⇌ Adenine + S-Ribosylhomocysteine | cytosol | 3.2.2.9 | - | -
Methylthioadenosine methylthioribohydrolase | H2O + 5-Methylthioadenosine ⇌ Adenine + 5-Methylthio-D-ribose | cytosol | 3.2.2.16, 3.2.2.9 | - | -
2-keto-4-methylthiobutyrate transamination | L-Glutamate + 4-methylthio 2-oxobutyrate ⇌ 2-Oxoglutarate + L-Methionine | cytosol | 2.6.1.5, 2.6.1.57 | - | -
L-Cysteine:2-oxoglutarate aminotransferase | 2-Oxoglutarate + L-Cysteine ⇌ L-Glutamate + Mercaptopyruvate | cytosol | 2.6.1.3, 2.6.1.1 | - | -
L-Cysteate:2-oxoglutarate aminotransferase | 2-Oxoglutarate + L-Cysteate ⇌ L-Glutamate + 3-Sulfopyruvate | cytosol | 2.6.1.1 | - | -
3-Sulfino-L-alanine:2-oxoglutarate aminotransferase | L-Glutamate + 3-Sulfinopyruvate → 2-Oxoglutarate + 3-Sulfinoalanine | cytosol | 2.6.1.1 | - | -
(R)-2-hydroxyacid:NADP+ oxidoreductase | NADP + (2R)-3-Sulfolactate ⇌ NADPH + H+ + 3-Sulfopyruvate | cytosol | 1.1.1.272 | - | -
L-Serine hydro-lyase (deaminating) | L-Serine ⇌ H2O + Dehydroalanine | cytosol | 4.3.1.17 | - | -
Acetyl-CoA:L-homoserine O-acetyltransferase | Acetyl-CoA + L-Homoserine → CoA + O-Acetyl-L-homoserine | cytosol | 2.3.1.31 | - | -
O-Acetyl-L-homoserine acetate-lyase (adding methanethiol) | H2S2O3 + O-Acetyl-L-homoserine + trdrd → Acetate + Sulfite + Homocysteine + trdox | cytosol | 2.5.1.49 | - | -
Succinyl-CoA:L-homoserine O-succinyltransferase | Succinyl-CoA + L-Homoserine → CoA + O-Succinyl-L-homoserine | cytosol | 2.3.1.46 | - | -
D-Cysteine sulfide-lyase (deaminating) | H2O + D-Cysteine → NH3 + Pyruvate + H2S | cytosol | 4.4.1.15 | - | -
L-methionine:oxidized-thioredoxin S-oxidoreductase | L-Methionine S-oxide + trdrd → H2O + L-Methionine + trdox | cytosol | 1.8.4.13, 1.8.4.14 | - | -

Subsystem: Cysteine and methionine metabolism